Organism: Durio zibethinus
Source: MapMan bin assignment (PLAZA 5.0)

Genes assigned to this bin (2):
- Duzib147G1246
- Duzib264G0784

MapMan bin: Amino acid metabolism > biosynthesis > serine family > non-photorespiratory serine > phosphoserine aminotransferase
Identifier: 4.1.4.1.2
Parent bin: Amino acid metabolism > biosynthesis > serine family > non-photorespiratory serine
